Organism: Shewanella frigidimarina NCIMB 400. Proteins placed by automatic annotation (unreviewed entries).

Sub-pathway: thiamine phosphate from 4-amino-2-methyl-5-diphosphomethylpyrimidine and 4-methyl-5-(2-phosphoethyl)-thiazole
Step 1 of 1: thiamine phosphate synthase (EC 2.5.1.3). Genes: thiE (Sfri_2200, Q081L9)
  2-[(2R,5Z)-2-carboxy-4-methylthiazol-5(2H)-ylidene]ethyl phosphate + 4-amino-2-methyl-5-(diphosphooxymethyl)pyrimidine + 2 H(+) = thiamine phosphate + CO2 + diphosphate [RHEA:47844]
  2-(2-carboxy-4-methylthiazol-5-yl)ethyl phosphate + 4-amino-2-methyl-5-(diphosphooxymethyl)pyrimidine + 2 H(+) = thiamine phosphate + CO2 + diphosphate [RHEA:47848]
  4-methyl-5-(2-phosphooxyethyl)-thiazole + 4-amino-2-methyl-5-(diphosphooxymethyl)pyrimidine + H(+) = thiamine phosphate + diphosphate [RHEA:22328]

Sub-pathway: thiamine diphosphate from thiamine phosphate
Step 1 of 1: thiamine-phosphate kinase (EC 2.7.4.16). Genes: thiL (Sfri_1040, Q086C2)
  thiamine phosphate + ATP = thiamine diphosphate + ADP [RHEA:15913]

Not placed at a step:
Member: phosphomethylpyrimidine synthase (EC 4.1.99.17). Genes: thiC (Sfri_2201, Q081L8)
  5-amino-1-(5-phospho-beta-D-ribosyl)imidazole + S-adenosyl-L-methionine = 4-amino-2-methyl-5-(phosphooxymethyl)pyrimidine + CO + 5'-deoxyadenosine + formate + L-methionine + 3 H(+) [RHEA:24840]

Pathway: thiamine diphosphate biosynthesis (cofactor biosynthesis) in Shewanella frigidimarina NCIMB 400.
